Pentose and glucuronate interconversion in Salinibacillus kushneri

Class: Carbohydrate metabolism. Proteins placed by automatic annotation (unreviewed entries).

Member: glucuronate isomerase (EC 5.3.1.12). Genes: uxaC (SAMN05421676_10380, A0A1I0C9H1)
  D-glucuronate = D-fructuronate [RHEA:13049]
  aldehydo-D-galacturonate = keto-D-tagaturonate [RHEA:27702]
Member: mannonate dehydratase (EC 4.2.1.8). Genes: uxuA (SAMN05421676_10381, A0A1I0C9G2)
  D-mannonate = 2-dehydro-3-deoxy-D-gluconate + H2O [RHEA:20097]
